# GIPR
Organism: Gallus gallus

Ligands in cell-cell communication lists:
GIP: listed by ConnectomeDB2025; inferred from the human pair; PMID 12627975, 17715056, 7589426, 8795084